Adenosylcobalamin biosynthesis in Waltera intestinalis

Class: Cofactor biosynthesis. Proteins placed by automatic annotation (unreviewed entries).

Sub-pathway: cob(II)yrinate a,c-diamide from sirohydrochlorin (anaerobic route)
Step 6 of 10: cobalt-precorrin-5B (C(1))-methyltransferase (EC 2.1.1.195). Genes: cbiD (FYJ59_00840, A0A6L5YGI5)
  Co-precorrin-5B + S-adenosyl-L-methionine = Co-precorrin-6A + S-adenosyl-L-homocysteine [RHEA:26285]
Step 10 of 10: cobyrinate a,c-diamide synthase (glutamine-hydrolyzing) (EC 6.3.5.11). Genes: cbiA (FYJ59_00865, A0A6L5YGL4)
  cob(II)yrinate + 2 L-glutamine + 2 ATP + 2 H2O = cob(II)yrinate a,c diamide + 2 L-glutamate + 2 ADP + 2 phosphate + 2 H(+) [RHEA:26289]

Sub-pathway: adenosylcobalamin from cob(II)yrinate a,c-diamide
Step 5 of 7: adenosylcobinamide-phosphate guanylyltransferase (EC 2.7.7.62); adenosylcobinamide kinase (EC 2.7.1.156). Genes: FYJ59_00805 (A0A6L5YFF4), FYJ59_00815 (A0A6L5YGK4)
  adenosylcob(III)inamide phosphate + GTP + H(+) = adenosylcob(III)inamide-GDP + diphosphate [RHEA:22712]
  adenosylcob(III)inamide + ATP = adenosylcob(III)inamide phosphate + ADP + H(+) [RHEA:15769]
  adenosylcob(III)inamide + GTP = adenosylcob(III)inamide phosphate + GDP + H(+) [RHEA:15765]
Step 7 of 7: adenosylcobinamide-GDP ribazoletransferase (EC 2.7.8.26). Genes: cobS (FYJ59_00810, A0A6L5YET9)
  alpha-ribazole 5'-phosphate + adenosylcob(III)inamide-GDP = adenosylcob(III)alamin 5'-phosphate + GMP + H(+) [RHEA:23560]
  alpha-ribazole + adenosylcob(III)inamide-GDP = adenosylcob(III)alamin + GMP + H(+) [RHEA:16049]

Not placed at a step:
Other members. Genes: FYJ59_00835 (A0A6L5YER8), cobD (FYJ59_00825, A0A6L5YET5), cobK (FYJ59_00860, A0A6L5YEU9), cobJ (FYJ59_00855, A0A6L5YFG5), cobQ (FYJ59_00795, A0A6L5YFN4)
